Threonine biosynthesis in Ewingella americana B6-1

Genome GCF_014233485.1 (Gammaproteobacteria); 3 of 3 orthologous groups present.

- ThrB, Homoserine kinase (COG0083; EC 2.7.1.39): GXP68_RS17775 (WP_034787017.1, 309 aa)
  L-homoserine + ATP = O-phospho-L-homoserine + ADP + H(+)
- SrkA, Homoserine kinase (COG2334; EC 2.7.1.39): GXP68_RS04340 (WP_185689384.1, 336 aa), GXP68_RS21050 (WP_185688926.1, 328 aa)
  L-homoserine + ATP = O-phospho-L-homoserine + ADP + H(+)
- ThrC, Threonine synthase (COG0498; EC 4.2.3.1): GXP68_RS17770 (WP_034787312.1, 429 aa)
  O-phospho-L-homoserine + H2O = L-threonine + phosphate
